Disease: familial gestational hyperthyroidism
Species: Mus musculus
Database: Rat Genome Database disease ontology annotations
Description: A hyperthyroidism that is characterized by promiscuous stimulation of the thyrotropin receptor by the excess chorionic gonadotropin and that has material basis in heterozygous mutation in the gene encoding the thyroid-stimulating hormone receptor (TSHR) on chromosome 14q31.
Identifier: DOID:0081102
Parent terms: is a autosomal dominant disease; is a hyperthyroidism; is a Pregnancy Complications
Evidence codes: ISO sequence orthology

Genes annotated directly (1):
- Tshr (thyroid stimulating hormone receptor): ISO from CTD; ISO from OMIM
